MapMan bin: Nucleotide metabolism > deoxynucleotides > catabolism > deoxyguanidine triphosphatase (VEN4)
Species: Oryza sativa ssp. japonica
Database: MapMan bin assignment (PLAZA 5.0)
Identifier: 6.3.3.3
Parent bin: Nucleotide metabolism > deoxynucleotides > catabolism

Genes assigned to this bin (1):
- LOC9272141 (uncharacterized LOC9272141)
